Menaquinone biosynthesis in Liquorilactobacillus mali LM596

Genome GCF_009184705.1 (Bacilli); 6 of 12 orthologous groups present.

- MenF, Isochorismate synthase (COG1169; EC 5.4.4.2): LM596_RS00630 (WP_010077929.1, 431 aa)
- MenD, 2-succinyl-5-enolpyruvyl-6-hydroxy-3-cyclohexene-1-carboxylate synthase (COG1165; EC 2.2.1.9): LM596_RS00625 (WP_010077930.1, 566 aa)
- MenH, 2-succinyl-6-hydroxy-2,4-cyclohexadiene-1-carboxylate synthase (COG0596; EC 4.2.99.20): LM596_RS00275 (WP_003690804.1, 296 aa), LM596_RS00620 (WP_010077931.1, 269 aa), LM596_RS01205 (WP_003689331.1, 304 aa), LM596_RS05705 (WP_010077786.1, 200 aa), LM596_RS05810 (WP_003689575.1, 267 aa), LM596_RS11450 (WP_003690930.1, 265 aa)
- MenE/FadK, O-succinylbenzoic acid-CoA ligase (COG0318; EC 6.2.1.26): LM596_RS06175 (WP_010077813.1, 506 aa), LM596_RS12040 (WP_010078038.1, 480 aa)
- MenB, 1,4-dihydroxy-2-naphthoyl-CoA synthase (COG0447; EC 4.1.3.36): LM596_RS12045 (WP_010078037.1, 273 aa)
- MtnN, Futalosine hydrolase (COG0775; EC 3.2.2.26): LM596_RS07325 (WP_003690362.1, 228 aa)
Not found in this genome: MenC (COG1441), FadM (COG0824), MenA (COG1575), MqnA (COG1427), Add (COG1816), MqnD (COG2107)
